One subsystem of Path2Models BMID000000140564, a genome-scale metabolic model of Phytophthora infestans (strain T30-4): 26 reactions and 37 genes.
The model assigns no subsystems; reactions are grouped by the KEGG pathway of their KEGG reaction, so a group may be only a fragment of its pathway. Arrows are two-way because the pipeline did not curate directions.

reaction | equation | compartment | EC | gene rule | PMID
Succinate:ubiquinone oxidoreductase | succinate(2-) + Ubiquinone <=> Ubiquinol + fumarate(2-) | intracellular | 1.3.5.1 | PITG_10951 or PITG_11452 or PITG_12905 or PITG_18354 | -
(S)-malate hydro-lyase (fumarate-forming) | H2O + fumarate(2-) <=> (S)-malate | intracellular | 4.2.1.2 | PITG_06604 | -
(S)-malate:NAD+ oxidoreductase | H(+) + NADH(2-) + oxaloacetate <=> NAD(+) + (S)-malate | intracellular | 1.1.1.299, 1.1.1.37, 1.1.1.38 | PITG_13614 or PITG_15476 | -
(S)-Malate:NADP+ oxidoreductase(oxaloacetate-decarboxylating) | CO(2) + pyruvate + NADPH <=> NADP(+) + (S)-malate | intracellular | 1.1.1.38, 1.1.1.39, 1.1.1.40, 4.1.1.3 | PITG_17753 | -
acetyl-CoA:glyoxylate C-acetyltransferase (thioester-hydrolysing, carboxymethyl-forming) | H2O + acetyl-CoA(4-) + glyoxylate <=> H(+) + CoA + (S)-malate | intracellular | 2.3.3.9, 4.1.3.2 | PITG_03440 | -
(S)-malate:NAD+ oxidoreductase (decarboxylating) | NAD(+) + (S)-malate <=> NADH(2-) + CO(2) + pyruvate | intracellular | 1.1.1.38, 1.1.1.39, 1.1.1.40, 4.1.1.3 | PITG_17753 | -
pyruvate:thiamin diphosphate acetaldehydetransferase (decarboxylating) | H(+) + H(+) + pyruvate + Thiamine diphosphate <=> CO(2) + 2-Hydroxyethyl-ThPP | intracellular | 1.2.4.1, 2.2.1.6, 4.1.1.1 | PITG_03277 or PITG_19161 or PITG_02740 or PITG_00458 or PITG_06108 or PITG_15359 | -
R03270 | H(+) + [Dihydrolipoyllysine-residue acetyltransferase] S-acetyldihydrolipoyllysine + Thiamine diphosphate <=> 2-Hydroxyethyl-ThPP + Enzyme N6-(lipoyl)lysine | intracellular | 1.2.4.1 | PITG_03277 or PITG_19161 or PITG_00458 or PITG_06108 or PITG_15359 | -
enzyme N6-(dihydrolipoyl)lysine:NAD+ oxidoreductase | H(+) + NADH(2-) + Enzyme N6-(lipoyl)lysine <=> dihydrolipoylprotein + NAD(+) | intracellular | 1.8.1.4 | PITG_15359 or PITG_15705 or PITG_16966 or PITG_00451 or PITG_00453 or PITG_11161 or PITG_00458 or PITG_03277 or PITG_06108 or PITG_19161 | -
acetyl-CoA:enzyme N6-(dihydrolipoyl)lysine S-acetyltransferase | dihydrolipoylprotein + acetyl-CoA(4-) <=> CoA + [Dihydrolipoyllysine-residue acetyltransferase] S-acetyldihydrolipoyllysine | intracellular | 2.3.1.12 | PITG_00458 or PITG_06108 or PITG_03277 or PITG_15359 or PITG_19161 | -
Acetaldehyde:NAD+ oxidoreductase | H2O + acetaldehyde + NAD(+) <=> 2 H(+) + NADH(2-) + acetate | intracellular | 1.17.1.4, 1.2.1.18, 1.2.1.19, 1.2.1.21, 1.2.1.22, 1.2.1.24, 1.2.1.28, 1.2.1.3, 1.2.1.31, 1.2.1.32, 1.2.1.36, 1.2.1.39, 1.2.1.41, 1.2.1.46, 1.2.1.47, 1.2.1.48, 1.2.1.5, 1.2.1.69, 1.2.1.8, 1.5.1.12 | PITG_05462 or PITG_10940 | -
ATP:acetate adenylyltransferase | H(+) + acetate + ATP <=> diphosphate(3-) + acetyl AMP | intracellular | 6.2.1.1 | PITG_00720 | -
acetyl adenylate:CoA acetyltransferase | H(+) + AMP + acetyl-CoA(4-) <=> CoA + acetyl AMP | intracellular | 6.2.1.1 | PITG_00720 | -
ATP:pyruvate,phosphate phosphotransferase | pyruvate + ATP + phosphate <=> H(+) + diphosphate(3-) + AMP + phosphoenolpyruvate | intracellular | 2.7.9.1 | PITG_03724 | -
ATP:pyruvate 2-O-phosphotransferase | pyruvate + ATP <=> H(+) + ADP + phosphoenolpyruvate | intracellular | 2.7.1.40 | PITG_02757 or PITG_07405 or PITG_09393 or PITG_09394 or PITG_09400 or PITG_03634 or PITG_08761 or PITG_09596 | -
NTP:pyruvate O2-phosphotransferase | pyruvate + ribonucleoside triphosphate <=> ribonucleoside diphosphate + phosphoenolpyruvate | intracellular | 2.7.1.40 | PITG_02757 or PITG_07405 or PITG_09393 or PITG_09394 or PITG_09400 | -
ATP:pyruvate,water phosphotransferase | H2O + pyruvate + ATP <=> 2 H(+) + AMP + phosphoenolpyruvate + phosphate | intracellular | 2.7.9.2 | PITG_02757 or PITG_07405 or PITG_09393 or PITG_09394 or PITG_09400 | -
Acetaldehyde:NADP+ oxidoreductase | H2O + NADP(+) + acetaldehyde <=> 2 H(+) + acetate + NADPH | intracellular | 1.2.1.3, 1.2.1.4, 1.2.1.5 | PITG_05462 or PITG_10940 | -
Acetate:CoA ligase (ADP-forming) | CoA + acetate + ATP <=> acetyl-CoA(4-) + ADP + phosphate | intracellular | 6.2.1.13 | PITG_00720 | -
Acetyl-CoA:carbon-dioxide ligase (ADP-forming) | H(+) + malonyl-CoA(5-) + ADP + phosphate <=> acetyl-CoA(4-) + ATP + bicarbonate | intracellular | 6.4.1.2 | PITG_18706 | -
Pyruvate:carbon-dioxide ligase (ADP-forming) | pyruvate + ATP + bicarbonate <=> H(+) + oxaloacetate + ADP + phosphate | intracellular | 6.4.1.1 | PITG_06448 | -
oxaloacetate carboxy-lyase (pyruvate-forming) | H(+) + oxaloacetate <=> CO(2) + pyruvate | intracellular | 1.1.1.38, 1.1.1.40, 4.1.1.-, 4.1.1.3 | PITG_06448 | -
pyruvate:ferredoxin 2-oxidoreductase (CoA-acetylating) | H(+) + CO(2) + reduced ferredoxin + acetyl-CoA(4-) <=> CoA + oxidized ferredoxin + pyruvate | intracellular | 1.2.7.-, 1.2.7.1 | PITG_00458 or PITG_03277 or PITG_06108 or PITG_15359 or PITG_19161 | -
Acetyl-CoA:formate C-acetyltransferase | CoA + pyruvate <=> acetyl-CoA(4-) + formate | intracellular | 1.97.1.4, 2.3.1.54 | PITG_00458 or PITG_03277 or PITG_06108 or PITG_15359 or PITG_19161 | -
(R)-Lactaldehyde:NAD+ oxidoreductase | H(+) + NADH(2-) + methylglyoxal <=> NAD(+) + (R)-lactaldehyde | intracellular | 1.1.1.21, 1.1.1.78, 1.1.1.79 | PITG_04031 | -
(R)-S-Lactoylglutathione hydrolase | H(+) + (R)-lactate + glutathione <=> (R)-S-lactoylglutathionate(1-) + H2O | intracellular | 3.1.2.6 | PITG_01689 or PITG_12946 | -

Subsystem: Pyruvate metabolism